MapMan bin: Protein biosynthesis > organelle machinery > mitochondrial ribosome biogenesis > small ribosomal subunit proteome > component mS83
Species: Oryza sativa Japonica Group
Database: MapMan bin assignment (MapMan store resource 541)
Identifier: 17.6.1.3.33
Parent bin: Protein biosynthesis > organelle machinery > mitochondrial ribosome biogenesis > small ribosomal subunit proteome

Genes assigned to this bin (1):
- LOC4344224 (uncharacterized LOC4344224)
